Pathway: Bacterial secretion system - Exiguobacterium mexicanum
KEGG pathway emex03070
Organism: Exiguobacterium mexicanum (Prokaryotes > Bacteria > Bacilli > Exiguobacterium)
Projected from a reference pathway through KEGG orthologs, so not all of it need apply to this organism.
Only part of this genome's gene assignments is listed here.
Class: Environmental Information Processing > Membrane transport

Gram-negative bacteria secrete a wide range of proteins whose functions include biogenesis of organelles, such as pilli and flagella, nutrient acquisition, virulence, and efflux of drugs and other toxins. Six distinct secretion systems have been shown to mediate protein export through the inner and outer membranes of Gram-negative bacteria. These pathways are highly conserved throughout the Gram-negative bacterial species. In Gram-positive bacteria, secreted proteins are commonly translocated across the single membrane by the Sec pathway or the two-arginine (Tat) pathway.

Genes:
- secA (ACNOIU_04350): preprotein translocase subunit SecA [K03070; EC 7.4.2.8]
- secE (ACNOIU_00565): preprotein translocase subunit SecE [K03073]
- secG (ACNOIU_04580): preprotein translocase subunit SecG [K03075]
- secY (ACNOIU_00740): preprotein translocase subunit SecY [K03076]
- ffh (ACNOIU_09535): signal recognition particle subunit SRP54 [K03106; EC 3.6.5.4]
- ftsY (ACNOIU_09545): fused signal recognition particle receptor [K03110]
- tatC (ACNOIU_13535): sec-independent protein translocase protein TatC [K03118]
- yajC (ACNOIU_10535): preprotein translocase subunit YajC [K03210]
- yidC (ACNOIU_15475): YidC/Oxa1 family membrane protein insertase [K03217]
- secD (ACNOIU_10520): SecD/SecF fusion protein [K12257]
